L-alanine degradation via dehydrogenase pathway in Micromonospora rifamycinica

Class: Amino-acid degradation. Proteins placed by automatic annotation (unreviewed entries).

Sub-pathway: NH(3) and pyruvate from L-alanine
Step 1 of 1: alanine dehydrogenase (EC 1.4.1.1). Genes: GA0070623_5920 (A0A109IFK1)
  L-alanine + NAD(+) + H2O = pyruvate + NH4(+) + NADH + H(+) [RHEA:18405]
